MapMan bin: Carbohydrate metabolism > oxidative pentose phosphate pathway > oxidative phase
Species: Triticum aestivum
Database: MapMan bin assignment (PLAZA 5.0)
Identifier: 3.9.1
Parent bin: Carbohydrate metabolism > oxidative pentose phosphate pathway
Child terms with annotated genes: Carbohydrate metabolism > oxidative pentose phosphate pathway > oxidative phase > glucose-6-phosphate dehydrogenase (14); Carbohydrate metabolism > oxidative pentose phosphate pathway > oxidative phase > 6-phosphogluconolactonase (7); Carbohydrate metabolism > oxidative pentose phosphate pathway > oxidative phase > 6-phosphogluconate dehydrogenase (9)

Carbohydrate metabolism > oxidative pentose phosphate pathway > oxidative phase > glucose-6-phosphate dehydrogenase (14):
- LOC123043402 (glucose-6-phosphate 1-dehydrogenase 2, chloroplastic)
- LOC123045808 (glucose-6-phosphate 1-dehydrogenase, cytoplasmic isoform)
- LOC123051272 (glucose-6-phosphate 1-dehydrogenase 2, chloroplastic)
- LOC123085711 (inactive glucose-6-phosphate 1-dehydrogenase 4, chloroplastic)
- LOC123092298 (inactive glucose-6-phosphate 1-dehydrogenase 4, chloroplastic)
- LOC123097637 (inactive glucose-6-phosphate 1-dehydrogenase 4, chloroplastic)
- LOC123127609 (glucose-6-phosphate 1-dehydrogenase, cytoplasmic isoform)
- LOC123132469 (glucose-6-phosphate 1-dehydrogenase, chloroplastic)
- LOC123136536 (glucose-6-phosphate 1-dehydrogenase, chloroplastic)
- LOC123137379 (glucose-6-phosphate 1-dehydrogenase, cytoplasmic isoform)
- LOC123144047 (glucose-6-phosphate 1-dehydrogenase, chloroplastic)
- LOC123144722 (glucose-6-phosphate 1-dehydrogenase, cytoplasmic isoform)
- LOC123187235 (glucose-6-phosphate 1-dehydrogenase 2, chloroplastic)
- LOC542778 (glucose-6-phosphate 1-dehydrogenase, cytoplasmic isoform)

Carbohydrate metabolism > oxidative pentose phosphate pathway > oxidative phase > 6-phosphogluconolactonase (7):
LOC123052150, LOC123167778, LOC123188007, LOC123152381, LOC123122268, LOC123044269, LOC123112790

Carbohydrate metabolism > oxidative pentose phosphate pathway > oxidative phase > 6-phosphogluconate dehydrogenase (9):
- LOC123064785 (6-phosphogluconate dehydrogenase, decarboxylating 2, chloroplastic)
- LOC123072619 (6-phosphogluconate dehydrogenase, decarboxylating 1)
- LOC123088402 (6-phosphogluconate dehydrogenase, decarboxylating 1)
- LOC123151599 (6-phosphogluconate dehydrogenase, decarboxylating 1)
- LOC123170226 (6-phosphogluconate dehydrogenase, decarboxylating 1)
- TraesCS1B03G1017900
- TraesCS1D03G0848100
- TraesCS3D03G1086600
- TraesCS7A03G0025000
